# Homologous recombination - Immundisolibacter cernigliae
KEGG pathway gbi03440
Organism: Immundisolibacter cernigliae (Prokaryotes > Bacteria > other Gammaproteobacteria > Immundisolibacter)
Projected from a reference pathway through KEGG orthologs, so not all of it need apply to this organism.
Class: Genetic Information Processing > Replication and repair

Homologous recombination (HR) is essential for the accurate repair of DNA double-strand breaks (DSBs), potentially lethal lesions. HR takes place in the late S-G2 phase of the cell cycle and involves the generation of a single-stranded region of DNA, followed by strand invasion, formation of a Holliday junction, DNA synthesis using the intact strand as a template, branch migration and resolution. It is investigated that RecA/Rad51 family proteins play a central role. The breast cancer susceptibility protein Brca2 and the RecQ helicase BLM (Bloom syndrome mutated) are tumor suppressors that maintain genome integrity, at least in part, through HR.

Genes
- PG2T_04315: single-stranded-DNA-specific exonuclease RecJ [K07462; EC 3.1.-.-]
- PG2T_00940: single-stranded DNA-binding protein [K03111]
- PG2T_06675: single-stranded DNA-binding protein [K03111]
- PG2T_09420: hypothetical protein [K03629]
- PG2T_10055: hypothetical protein [K03584]
- recR (PG2T_05530): recombination protein RecR [K06187]
- PG2T_09950: DNA recombination/repair protein RecA [K03553]
- PG2T_01980: DNA polymerase I [K02335; EC 2.7.7.7]
- PG2T_11435: Holliday junction ATP-dependent DNA helicase RuvA [K03550]
- PG2T_11440: Holliday junction DNA helicase RuvB [K03551; EC 5.6.2.4]
- PG2T_11430: crossover junction endodeoxyribonuclease RuvC [K01159; EC 3.1.21.10]
- PG2T_07710: ATP-dependent DNA helicase RecG [K03655; EC 5.6.2.4]
- PG2T_09470: ATP-dependent DNA helicase [K03655; EC 5.6.2.4]
- PG2T_14840: hypothetical protein [K03582; EC 3.1.11.5]
- PG2T_14835: hypothetical protein [K03583; EC 3.1.11.5]
- PG2T_14845: hypothetical protein [K03581; EC 3.1.11.5]
- PG2T_09425: DNA polymerase III subunit beta [K02338; EC 2.7.7.7]
- PG2T_05520: DNA polymerase III subunit gamma/tau [K02343; EC 2.7.7.7]
- PG2T_02510: hypothetical protein [K02340; EC 2.7.7.7]
- PG2T_04725: hypothetical protein [K02341; EC 2.7.7.7]
- PG2T_00925: DNA polymerase III subunit epsilon [K02342; EC 2.7.7.7]
- PG2T_02280: hypothetical protein [K02339; EC 2.7.7.7]
- PG2T_00585: hypothetical protein [K04066; EC 5.6.2.4]
